A KEGG organism pathway
Organism: Acinonyx jubatus (cheetah) (Eukaryotes > Animals > Mammals > Carnivora)
Genes are placed on KEGG's reference pathway by orthology. The organism may not use every step.

## Interactions and regulation (reference wiring, genes placed by orthology)
* Key: -> activation, -| inhibition, => induced expression, =| repressed expression, --- binding, -+- dissociation, ..> indirect effect, -/- lost interaction, ... state change.
* CCL5 group (CCL5, 106987563 [CCL8], 106980413 [CCL15_23], 106987561 [CCL13], 106987560 [CCL7]) -> 106969045 [CCR1]
* CCL24 group (CCL5, CCL24, CCL26, CCL27, CCL28, 106980413 [CCL15_23], 106987561 [CCL13], 106987560 [CCL7]) -> 106969178 [CCR3]
* CCL20 -> CCR6
* CCL1 -> CCR8
* CXCL8 group (CXCL8, 113599163 [CXCL1_2_3], 113599166 [CXCL1_2_3], 106981794 [CXCL5_6]) -> 106970076 [CXCR1]
* CXCL12 -> CXCR4/ACKR3
* IL10 -> the complex of IL10RB + IL10RA
* TNF -> TNFRSF1A; TNFRSF1B
* LTA -> TNFRSF1A; LTBR; TNFRSF1B; TNFRSF14
* TNFSF14 -> LTBR; TNFRSF14
* CCL17/CCL22/CCL5 -> CCR4
* 113599163 [CXCL1_2_3] group (CXCL8, 113599163 [CXCL1_2_3], 113599166 [CXCL1_2_3], 106981794 [CXCL5_6], 106981766 [PPBP]) -> CXCR2
* IL6 -> IL6R
* CCL27 group (CCL27, 106987563 [CCL8], 106987561 [CCL13], 106987560 [CCL7], 106987562 [CCL2]) -> 106969042 [CCR2]
* CCL25 -> CCR9/ACKR4
* IL2 -> the complex of IL2RG + IL2RB + IL2RA; the complex of IL2RG + IL2RB
* TNFSF10 -> 106982854 [TNFRSF10A_B]
* CCL5/106980415 [CCL4]/106987563 [CCL8] -> CCR5
* CCL27/CCL28 -> CCR10
* CXCL9 group (CXCL9, CXCL10, CXCL11, CXCL13, 106981777 [PF4]) -> CXCR3
* CXCL13 -> CXCR5
* XCL2 -> XCR1
* IL18 -> the complex of IL18RAP + IL18R1
* CCL19/CCL21 -> ACKR4/CCR7
* CX3CL1 -> CX3CR1
* IL19/IL20/IL24 -> the complex of IL20RB + IL20RA
* IL34 -> CSF1R
* CSF1 -> CSF1R
* IL20/IL24 -> the complex of IL20RB + IL22RA1

## Genes
* TNF (106983958): tumor necrosis factor superfamily, member 2 [K03156]
* TNFRSF1A (106965450): tumor necrosis factor receptor superfamily member 1A [K03158]
* LTBR (106965448): tumor necrosis factor receptor superfamily member 3 [K03159]
* 106970076: C-X-C chemokine receptor type 2 [K04175]
* 106969045: C-C chemokine receptor type 1-like [K04176]
* 106969042: C-C chemokine receptor type 2 [K04177]
* 106969178: C-C chemokine receptor type 3 [K04178]
* CCR4 (106989283): C-C chemokine receptor type 4 [K04179]
* CCR5 (106969043): C-C chemokine receptor type 5 [K04180]
* CCR6 (106985027): C-C chemokine receptor type 6 isoform X2 [K04181]
* CCR7 (106980549): C-C chemokine receptor type 7 [K04182]
* CCR8 (106966718): C-C chemokine receptor type 8 [K04183]
* CCR9 (106969047): C-C chemokine receptor type 9 [K04184]
* CCR10 (113596280): C-C chemokine receptor type 10 [K04185]
* ACKR4 (106987323): atypical chemokine receptor 4 [K04186]
* CXCR3 (113597471): C-X-C chemokine receptor type 3 [K04188]
* CXCR4 (106969444): C-X-C chemokine receptor type 4 [K04189]
* CXCR5 (106983914): C-X-C chemokine receptor type 5 [K04190]
* CX3CR1 (106966656): CX3C chemokine receptor 1 isoform X2 [K04192]
* XCR1 (106969179): chemokine XC receptor 1 [K04193]
* ACKR3 (106968409): atypical chemokine receptor 3 [K04304]
* TNFSF10 (106990055): tumor necrosis factor ligand superfamily member 10 [K04721]
* 106982854: tumor necrosis factor receptor superfamily member 10A/B [K04722]
* CXCR2 (106970115): C-X-C chemokine receptor type 2 isoform X1 [K05050]
* IL6R (106987238): interleukin-6 receptor subunit alpha isoform X1 [K05055]
* IL6ST (106975253): interleukin-6 receptor subunit beta isoform X1 [K05060]
* IL2RA (106982335): interleukin-2 receptor subunit alpha [K05068]
* IL2RB (106981084): interleukin-2 receptor subunit beta [K05069]
* IL2RG (106982399): cytokine receptor common subunit gamma isoform X1 [K05070]
* CSF1R (106985394): macrophage colony-stimulating factor 1 receptor [K05090; EC 2.7.10.1]
* IL10RA (106966240): interleukin-10 receptor subunit alpha isoform X1 [K05134]
* IL10RB (106966461): interleukin-10 receptor subunit beta isoform X1 [K05135]
* IL20RA (106983677): interleukin-20 receptor subunit alpha isoform X2 [K05136]
* IL20RB (106976780): interleukin-20 receptor subunit beta [K05137]
* IL22RA1 (106977588): interleukin-22 receptor subunit alpha-1 [K05138]
* TNFRSF1B (106988169): tumor necrosis factor receptor superfamily member 1B [K05141]
* TNFRSF14 (106984647): tumor necrosis factor receptor superfamily member 14 [K05152]
* IL18R1 (106968750): interleukin 18 receptor 1 [K05173]
* IL18RAP (106968772): interleukin 18 receptor accessory protein [K05174]
* IL6 (106982277): interleukin 6 [K05405]
* 106981777: platelet factor 4 [K05407]
* CXCL9 (106981668): C-X-C motif chemokine 9 [K05416]
* IL2 (106977102): interleukin-2 [K05429]
* IL10 (106981772): interleukin-10 [K05443]
* IL19 (106981773): interleukin-19 [K05444]
* CSF1 (106977865): macrophage colony-stimulating factor 1 [K05453]
* LTA (106983956): lymphotoxin alpha (TNF superfamily, member 1) [K05468]
* TNFSF14 (106975476): tumor necrosis factor ligand superfamily member 14 [K05477]
* IL18 (106986372): interleukin 18 [K05482]
* 113599163: growth-regulated alpha protein-like [K05505]
* 113599166: growth-regulated alpha protein-like isoform X2 [K05505]
* 106981794: C-X-C motif chemokine 5/6 [K05506]
* XCL2 (106966253): C motif chemokine [K05507]
* CX3CL1 (106977038): C-X3-C motif chemokine 1 [K05508]
* 106987560: C-C motif chemokine 7 [K05509]
* 106980413: C-C motif chemokine 15/23 [K05511]
* CCL19 (106975689): C-C motif chemokine 19 [K05512]
* CCL28 (106967125): C-C motif chemokine 28 [K05513]
* CCL1 (106987558): C-C motif chemokine 1 [K05514]
* 106981766: platelet basic protein [K10029]
* CXCL8 (106982166): interleukin 8 [K10030]
* CXCL12 (106972104): C-X-C motif chemokine 12 [K10031]
* CXCL13 (106976910): C-X-C motif chemokine 13 [K10032]
* CXCL14 (106989164): C-X-C motif chemokine 14 [K10033]
* CCL5 (106980412): C-C motif chemokine 5 [K12499]
* CXCL10 (106982115): C-X-C motif chemokine 10 [K12671]
* CXCL11 (106981971): C-X-C motif chemokine 11 [K12672]
* 106980415: C-C motif chemokine 4 [K12964]
* CCL25 (113596569): C-C motif chemokine 25 [K13072]
* 106987562: C-C motif chemokine 2 [K14624]
* CCL20 (106972301): C-C motif chemokine 20 [K14625]
* CCL21 (106975664): C-C motif chemokine 21 [K16062]
* 106987561: C-C motif chemokine 13 [K16595]
* 106987563: C-C motif chemokine 8 [K16596]
* CCL27 (106975675): C-C motif chemokine 27 [K16598]
* CCL17 (106977019): C-C motif chemokine 17 [K21083]
* CCL22 (106977018): C-C motif chemokine 22 [K21095]
* CCL26 (106980715): C-C motif chemokine 26 [K21096]
* CCL24 (106980712): C-C motif chemokine 24 [K21097]
* IL34 (106984353): interleukin 34 [K22633]
* IL20 (106981774): interleukin-20 [K22667]
* IL24 (106981775): interleukin-24 [K22668]

Name of this pathway: Viral protein interaction with cytokine and cytokine receptor - Acinonyx jubatus (cheetah)
KEGG pathway aju04061
Class: Environmental Information Processing > Signaling molecules and interaction
